Cellular processes

Organism: Oryza minuta
Source: Plant Reactome R-OMI-2894886; GO: cellular process (GO:0009987)

Inferred computationally, by protein orthology, from the curated rice pathway; names of forms and residue numbers follow that pathway's proteins.

Child pathways:
- Cell cycle

Members (sub-pathways included) (68): MiLcomp111254_c0_seq1, MiLcomp116486_c0_seq1, MiLcomp127134_c0_seq1, MiLcomp128128_c0_seq1, MiLcomp128501_c0_seq1, MiLcomp128501_c0_seq2, MiLcomp129500_c0_seq1, MiLcomp130039_c0_seq2, MiLcomp130625_c0_seq1, MiLcomp132077_c0_seq1, MiLcomp132359_c0_seq1, MiLcomp132359_c0_seq2, MiLcomp133135_c0_seq1, MiLcomp133135_c0_seq2, MiLcomp133135_c0_seq3, MiLcomp133372_c0_seq1, MiLcomp134792_c0_seq1, MiLcomp134792_c0_seq2, MiLcomp134792_c0_seq3, MiLcomp134792_c0_seq4, MiLcomp134803_c0_seq1, MiLcomp135119_c0_seq1, MiLcomp135119_c0_seq2, MiLcomp135119_c0_seq4, MiLcomp135414_c0_seq1, MiLcomp135414_c0_seq2, MiLcomp135624_c0_seq1, MiLcomp135699_c0_seq1, MiLcomp135756_c0_seq1, MiLcomp135818_c0_seq1, MiLcomp135818_c0_seq2, MiLcomp135961_c0_seq1, MiLcomp136015_c0_seq1, MiLcomp136833_c1_seq1, MiLcomp138838_c0_seq1, MiLcomp138838_c0_seq2, MiLcomp138838_c0_seq3, MiLcomp138838_c0_seq4, MiLcomp138838_c0_seq5, MiLcomp138838_c0_seq6, MiLcomp138838_c0_seq7, MiLcomp138838_c0_seq8, MiLcomp138838_c0_seq9, MiLcomp139255_c0_seq1, MiLcomp140002_c1_seq1, MiLcomp140002_c1_seq2, MiLcomp140002_c1_seq3, MiLcomp140002_c1_seq5, MiLcomp140865_c0_seq1, MiLcomp140865_c0_seq2, MiLcomp141192_c0_seq1, MiLcomp141192_c0_seq2, MiLcomp141192_c0_seq3, MiLcomp141192_c0_seq4, MiLcomp141192_c0_seq5, MiLcomp141335_c0_seq1, MiLcomp141335_c0_seq2, MiLcomp141915_c0_seq1, MiLcomp142451_c1_seq1, MiLcomp142451_c1_seq2, MiLcomp142451_c1_seq3, MiLcomp142589_c0_seq1, MiLcomp143737_c0_seq1, MiLcomp143737_c0_seq2, MiLcomp52652_c0_seq1, MiLcomp83363_c0_seq1, MiLcomp90710_c0_seq1, MiLcomp96291_c0_seq1